Organism: Brassica rapa
Source: PlantRegMap (part 3 of 10)

Genes with the motif in their promoter, continued:
LOC103862195, LOC103837323, LOC103832069, LOC103872317, LOC103847700, LOC103870895, LOC103860889, LOC103856451, LOC103850204, LOC103828519, LOC103863048, LOC103859252, LOC103829969, LOC103850005, LOC103837664, LOC103830581, LOC103834452, LOC103838177, LOC103858550, LOC103842578, LOC103840482, LOC103850770, LOC103845697, LOC103833084, LOC103835225,
LOC103837999, LOC103870310, LOC103850968, LOC103831298, LOC103851727, LOC103865560, LOC103829730, LOC103827776, LOC103863619, LOC103864342, LOC103851524, LOC103870909, LOC103864816, LOC103858863, LOC103859027, LOC103859132, LOC103837785, LOC103837262, LOC103834051, LOC103833105, LOC103831274, LOC103860988, LOC103857105, LOC103841805, LOC103832461,
LOC103841021, LOC103850109, LOC103838107, LOC103862383, LOC103847507, LOC103851414, LOC103875298, LOC103850475, LOC103839002, LOC103858218, LOC103848041, LOC103867625, LOC103859822, LOC103835148, LOC103836819, LOC103873585, LOC103835153, LOC103863060, LOC103869445, LOC103853206, LOC103852040, LOC103852440, LOC103854050, LOC103861082, LOC103829145,
LOC103837142, LOC103847410, LOC103858629, LOC103831371, LOC103872846, LOC103837436, LOC103851657, LOC103851191, LOC103837433, LOC103831110, LOC103868000, LOC103837988, LOC103829812, LOC103865759, LOC103838400, LOC103833780, LOC103827835, LOC103872486, LOC103839330, LOC103874697, LOC103845757, LOC103847434, LOC103834278, LOC103849340, LOC103850402,
LOC103865148, LOC103856573, LOC103850048, LOC103861761, LOC103853027, LOC103862751, LOC103869541, LOC103847024, LOC103863615, LOC103873219, LOC103875025, LOC103858074, LOC103844667, LOC103875262, LOC103860458, LOC103867213, LOC103868320, LOC103844674, LOC103851441, LOC103862465, LOC103828837, LOC103856876, LOC103857023, LOC103862417, LOC103843513,
LOC103853627, LOC103874036, LOC103847264, LOC103829551, LOC103856034, LOC103831842, LOC103844571, LOC103870542, LOC103832303, LOC103872158, LOC103867806, LOC103832948, LOC103837781, LOC103858516, LOC103862984, LOC103861228, LOC103865484, LOC103866335, LOC103861015, LOC103872496, LOC103846748, LOC103864750, LOC103869748, LOC103849769, LOC103858210,
LOC103873747, LOC103833707, LOC103860688, LOC103849775, LOC103862338, LOC103872048, LOC103864094, LOC103867053, LOC103856318, LOC103871537, LOC103866238, LOC103855679, LOC103859241, LOC103849320, LOC103871877, LOC103839902, LOC103834715, LOC103850140, LOC103869851, LOC103838720, LOC103868359, LOC103863364, LOC103841097, LOC103852911, LOC103855704,
LOC103833306, LOC103830861, LOC103862580, LOC103862517, LOC103837811, LOC103831822, LOC103864641, LOC103850690, LOC103863564, LOC103869195, LOC103857508, LOC103840764, LOC103861393, LOC103835698, LOC103858280, LOC103836344, LOC103855498, LOC103836466, LOC103874009, LOC103873658, LOC103844534, LOC103838331, LOC103865540, LOC103875416, LOC103828133,
LOC103840539, LOC103874633, LOC103866320, LOC103864151, LOC103841420, LOC103842772, LOC103851787, LOC103841677, LOC103843861, LOC103842372, LOC103865211, LOC103835944, LOC103860722, LOC103836065, LOC103855013, LOC103868302, LOC103832940, LOC103864590, LOC103870081, LOC103841542, LOC103852720, LOC103870752, LOC103847662, LOC103860520, LOC103870905,
LOC103839637, LOC103854762, LOC103869536, LOC103873647, LOC103850907, LOC103838982, LOC103863136, LOC103859294, LOC103874771, LOC103836054, LOC103850360, LOC103865024, LOC103838992, LOC103838078, LOC103846006, LOC103852654, LOC103845937, LOC103856527, LOC103841298, LOC103844971, LOC103862018, LOC103869452, LOC103850877, LOC103868121, LOC103832125,
LOC103840464, LOC103855371, LOC103834861, LOC103833443, LOC103873641, LOC103862210, LOC103831762, LOC103873790, LOC103855778, LOC103833773, LOC103861352, LOC103852383, LOC103843078, LOC103852921, LOC103854035, LOC103840011, LOC103863665, LOC103832778, LOC103848920, LOC103851629, LOC103840863, LOC103864458, LOC103832848, LOC103841828, LOC103851830,
LOC103832541, LOC103842716, LOC103849793, LOC103849915, LOC103857286, LOC103850588, LOC103846437, LOC103834249, LOC103838352, LOC103869675, LOC103837222, LOC103862313, LOC103869055, LOC103843814, LOC103828696, LOC103833795, LOC103840205, LOC103853553, LOC103859399, LOC103844342, LOC103859284, LOC103853266, LOC103830547, LOC103835173, LOC103864251,
LOC103833849, LOC103862771, LOC103844208, LOC103839264, LOC103872086, LOC103860718, LOC103863145, LOC103856235, LOC103863837, LOC103830993, LOC103872126, LOC103840183, LOC103872067, LOC103864967, LOC103865093, LOC103855835, LOC103859981, LOC103863769, LOC103852421, LOC103858509, LOC103830931, LOC103850431, LOC103847376, LOC103847868, LOC103847563,
LOC103851651, LOC103859941, LOC103834614, LOC103839610, LOC103834202, LOC103831036, LOC103864694, LOC103868071, LOC103865672, LOC103855418, LOC103863988, LOC103833684, LOC103874876, LOC103848771, LOC103836697, LOC103867784, LOC103868310, LOC103870689, LOC103830052, LOC103866527, LOC103847319, LOC103851252, LOC103875276, LOC103857451, LOC103853827,
LOC103842147, LOC103860067, LOC103827545, LOC103869826, LOC103851478, LOC103856829, LOC103860420, LOC103874616, LOC103870588, LOC103862890, LOC103848821, LOC103861246, LOC103847425, LOC103870697, LOC103854045, LOC103874278, LOC103874581, LOC103863654, LOC103863477, LOC103838311, LOC103831858, LOC103842741, LOC103852973, LOC103856601, LOC103835726,
LOC103873004, LOC103867720, LOC103851228, LOC103871933, LOC103849510, LOC103856744, LOC103845965, LOC103855480, LOC103873644, LOC103839559, LOC103857505, LOC103836878, LOC103843152, LOC103871013, LOC103859341, LOC103841728, LOC103843399, LOC103830303, LOC103862843, LOC103829807, LOC103860750, LOC103861795, LOC103845968, LOC103852215, LOC103831924,
LOC103858660, LOC103871123, LOC103846088, LOC103865432, LOC103845855, LOC103875146, LOC103837377, LOC103873357, LOC103829061, LOC103874907, LOC103851347, LOC103841545, LOC103850476, LOC103844433, LOC103863480, LOC103867616, LOC103843658, LOC103874894, LOC103841690, LOC103865495, LOC103871589, LOC103859382, LOC103872993, LOC103841047, LOC103867088,
LOC103867238, LOC103853498, LOC103863008, LOC103869964, LOC103857511, LOC103850988, LOC103868058, LOC103851285, LOC103842948, LOC103837668, LOC103832328, LOC103870849, LOC103832011, LOC103855203, LOC103827665, LOC103872170, LOC103838966, LOC103854805, LOC103858366, LOC103845347, LOC103846810, LOC103860468, LOC103853253, LOC103873457, LOC103851090,
LOC103843201, LOC103852575, LOC103853743, LOC103833189, LOC103840186, LOC103840428, LOC103857198, LOC103842118, LOC103843334, LOC103855759, LOC103850225, LOC103839042, LOC103831957, LOC103845742, LOC103852642, LOC103870451, LOC103869716, LOC103855068, LOC103855261, LOC103827825, LOC103868370, LOC103848292, LOC103869417, LOC103834686, LOC103849312,
LOC103832628, LOC103857083, LOC103874346, LOC103858994, LOC103834206, LOC103871025, LOC103839535, LOC103845463, LOC103849696, LOC103850180, LOC103859605, LOC103833868, LOC103854072, LOC103829105, LOC103840470, LOC103843353, LOC103829729, LOC103869423, LOC103857012, LOC103872372, LOC103863253, LOC103854898, LOC103860318, LOC103841655, LOC103855800,
LOC103831986, LOC103867861, LOC103871868, LOC103834336, LOC103856958, LOC103842590, LOC103867363, LOC103868028, LOC103854600, LOC103832544, LOC103842809, LOC103830224, LOC103843734, LOC103830123, LOC103874376, LOC103862138, LOC103873472, LOC103866398, LOC103832387, LOC103839723, LOC103863782, LOC103859699, LOC103855514, LOC103854953, LOC103867163,
LOC103858968, LOC103834355, LOC103833794, LOC103847831, LOC103843582, LOC103866107, LOC103864223, LOC103844637, LOC103836425, LOC103841807, LOC103848310, LOC103870899, LOC103849669, LOC103868431, LOC103849538, LOC103827608, LOC103829495, LOC103836298, LOC103861496, LOC103867043, LOC103857273, LOC103845613, LOC103864453, LOC103856611, LOC103839590,
LOC103872021, LOC103847992, LOC103854295, LOC103865302, LOC103861944, LOC103846304, LOC103834684, LOC103865660, LOC103850682, LOC103857908, LOC103866738, LOC103871309, LOC103867017, LOC103870868, LOC103862610, LOC103863279, LOC103842760, LOC103843401, LOC103833461, LOC103847130, LOC103841559, LOC103860981, LOC103841537, LOC103866688, LOC103842227,
LOC103846009, LOC103870037, LOC103840798, LOC103857729, LOC103849748, LOC103832952, LOC103854737, LOC103873837, LOC103854929, LOC103847120, LOC103840001, LOC103847521, LOC103836814, LOC103844928, LOC103846720, LOC103856541, LOC103870463, LOC103874687, LOC103865096, LOC103835505, LOC103837484, LOC103852557, LOC103853038, LOC103866181, LOC103858889,
LOC103834622, LOC103860255, LOC103867947, LOC103841845, LOC103874450, LOC103834507, LOC103841016, LOC103862697, LOC103868041, LOC103858511, LOC103869862, LOC103842312, LOC103842953, LOC103841427, LOC103847276, LOC103847567, LOC103853609, LOC103837062, LOC103840704, LOC103844890, LOC103840622, LOC103840588, LOC103856238, LOC103834515, LOC103843491,
LOC103841641, LOC103858192, LOC103850607, LOC103850122, LOC103828753, LOC103834914, LOC103851011, LOC103846460, LOC103861354, LOC103865296, LOC103840462, LOC103860205, LOC103857195, LOC103844676, LOC103831015, LOC103845289, LOC103845144, LOC103867889, LOC103871647, LOC103865667, LOC103834801, LOC103873329, LOC103854020, LOC103859477, LOC103846434,
LOC103827527, LOC103850442, LOC103835378, LOC103840390, LOC103836688, LOC103852067, LOC103858105, LOC103832524, LOC103859567, LOC103844858, LOC103836242, LOC103852920, LOC103847873, LOC103835752, LOC103841342, LOC103848197, LOC103872405, LOC103840344, LOC103847102, LOC103873279, LOC103852219, LOC103866446, LOC103834071, LOC103873784, LOC103830982,
LOC103851260, LOC103832911, LOC103875311, LOC103857087, LOC103849115, LOC103849517, LOC103837919, LOC103850694, LOC103873128, LOC103844204, LOC103862039, LOC103864144, LOC103857487, LOC103840639, LOC103829068, LOC103830502, LOC103871498, LOC103861732, LOC103840016, LOC103860656, LOC103854238, LOC103848824, LOC103845602, LOC103872175, LOC103864620,
LOC103852599, LOC103855605, LOC103847836, LOC103838183, LOC103828631, LOC103848648, LOC103858984, LOC103848572, LOC103827908, LOC103852382, LOC103853284, LOC103844954, LOC103865880, LOC103831627, LOC103872803, LOC103850158, TRNAC-GCA, LOC103867897, LOC103830059, LOC103859179, LOC103852213, LOC103843757, LOC103874700, LOC103851968, LOC103860206,
LOC103858478, LOC103841793, LOC103839060, LOC103841625, LOC103829830, LOC103862118, LOC103848870, LOC103856252, LOC103863024, LOC103827547, LOC103872946, LOC103871567, LOC103856966, LOC103865554, LOC103860182, LOC103850542, LOC103867987, LOC103829391, LOC103838138, LOC103840468, LOC103832492, LOC103839733, LOC103863000, LOC103852828, LOC103854916,
LOC103858548, LOC103845820, LOC103852417, LOC103843899, LOC103861203, LOC103830918, LOC103866444, LOC103869029, LOC103835596, LOC103835799, LOC103861314, LOC103838116, LOC103831897, LOC103836865, LOC103875060, LOC103863661, LOC103833129, LOC103867296, LOC103859673, LOC103860868, LOC103834540, LOC103837783, LOC103861364, LOC103874099, LOC103867893,
LOC103830820, LOC103844021, LOC103832651, LOC103873953, LOC103862454, LOC103846297, LOC103874158, LOC103857123, LOC103850831, LOC103864649, LOC103864195, LOC103843810, LOC103853093, LOC103849757, LOC103874647, LOC103850654, LOC103850293, LOC103870306, LOC103850992, LOC103874842, LOC103830900, LOC103840157, LOC103838587, LOC103863405, LOC103837688,
LOC103872628, LOC103828711, LOC103855949, LOC103867852, LOC103860604, LOC103834411, LOC103867545, LOC103842255, LOC103850193, LOC103871985, LOC103836143, LOC103866275, LOC103852348, LOC103875009, LOC103845248, LOC103830775, LOC103837979, LOC103871059, LOC103863846, LOC103869765, LOC103830134, LOC103864273, LOC103866384, LOC103861424, LOC103865858,
LOC103853161, LOC103874715, LOC103844091, LOC103869407, LOC103862851, LOC103830858, LOC103871672, LOC103871426, LOC103864031, LOC103854086, LOC103860324, LOC103865535, LOC103857794, LOC103838266, LOC103873522, LOC103837797, LOC103868120, LOC103851412, LOC103868156, LOC103870021, LOC103868907, LOC103831971, LOC103845500, LOC103855708, LOC103845025,
LOC103862324, LOC103861487, LOC103838737, LOC103864790, LOC103851536, LOC103843367, LOC103835194, LOC103848911, LOC103833923, LOC103840280, LOC103835573, LOC103856301, LOC103870620, LOC103871591, LOC103859422, LOC103839214, LOC103832563, LOC103851080, LOC103831989, LOC103828730, LOC103870168, LOC103830129, LOC103847121, LOC103864325, LOC103828572,
LOC103833308, LOC103845261, LOC103864746, LOC103874909, LOC103849759, LOC103843093, LOC103863610, LOC103837800, LOC103875426, LOC103833335, LOC103875016, LOC103831406, LOC103865868, LOC103857165, LOC103830656, LOC103855133, LOC103855104, LOC103874641, LOC103848616, LOC103854671, LOC103868983, LOC103837691, LOC103837181, LOC103839774, LOC103867274,
LOC103850300, LOC103831160, LOC103853174, LOC103830197, LOC103835740, LOC103837605, LOC103843759, LOC103843134, LOC103846266, LOC103872570, LOC103861632, LOC103859338, LOC103855110, LOC103851974, LOC103864497, LOC103838010, LOC103837069, LOC103864855, LOC103862783, LOC103859463, LOC103849734, LOC103833303, LOC103847055, LOC103868089, LOC103872321,
LOC103844953, LOC103837445, LOC103874514, LOC103864843, LOC103873568, LOC103862727, LOC103851911, LOC103830450, LOC103851883, LOC103872287, LOC103865745, LOC103864366, LOC103841232, LOC103857575, LOC103830663, LOC103866676, LOC103866902, LOC103837477, LOC103831787, LOC103848225, LOC103864542, LOC103866472, LOC103845688, LOC103850078, LOC103874109,
LOC103871518, LOC103840973, LOC103849913, LOC103863914, LOC103870631, LOC103831849, LOC103863616, LOC103844983, LOC103853813, LOC103834150, LOC103846180, LOC103873392, LOC103846014, LOC103870609, LOC103866895, LOC103846163, LOC103865136, LOC103859518, LOC103853888, LOC103852793, LOC103834776, LOC103844540, LOC103865462, LOC103862049, LOC103851867,
LOC103835360, LOC103875321, LOC103858694, LOC103846540, LOC103841735, LOC103850944, LOC103851868, LOC103855517, LOC103857657, LOC103858941, LOC103841251, LOC103839725, LOC103837524, LOC103835145, LOC103833478, LOC103842861, LOC103856588, LOC103835988, LOC103850091, LOC103871566, LOC103837209, LOC103860623, LOC103827599, LOC103837710, LOC103835669,
LOC103830340, LOC103833753, LOC103844801, LOC103837019, LOC103854554, LOC103851485, LOC103855175, LOC103866670, LOC103853982, LOC103841846, LOC103852288, LOC103866013, LOC103864082, LOC103860355, LOC103871031, LOC103827796, LOC103846868, LOC103840053, LOC103871997, LOC103832736, LOC103867006, LOC103868360, LOC103832025, LOC103858075, LOC103847486,
LOC103847317, LOC103847349, LOC103853703, LOC103863450, LOC103870822, LOC103833405, LOC103855194, LOC103856135, LOC103827964, LOC103847423, LOC103847654, TRNAI-AAU, LOC103870603, LOC103844075, LOC103845358, LOC103842779, LOC103850161, LOC103861644, LOC103872679, LOC103854624, LOC103842846, LOC103828613, LOC103829451, LOC103841605, LOC103869051,
LOC103831977, LOC103838495, LOC103871463, LOC103853087, LOC103839109, LOC103862188, LOC103855030, LOC103868704, LOC103845659, LOC103875000, LOC103829680, LOC103849147, LOC103861236, LOC103845301, LOC103834126, LOC103834139, LOC103832893, LOC103831785, LOC103862463, LOC103860937, LOC103846961, LOC103868506, LOC103854533, LOC103857951, LOC103857307,
LOC103850909, LOC103829715, LOC103852059, LOC103838560, LOC103846972, LOC103867421, LOC103867501, LOC103863556, LOC103830891, LOC103835358, LOC103873161, LOC103835115, LOC103873143, LOC103857986, LOC103843813, LOC103874544, LOC103860232, LOC103846316, LOC103845060, LOC103853595, LOC103855459, LOC103856749, LOC103875079, LOC103855320, LOC103841116,
LOC103851380, LOC103828871, LOC103849819, LOC103871047, LOC103827940, LOC103833143, LOC103868578, LOC103830513, LOC103845172, LOC103857668, LOC103834971, LOC103828189, LOC103847361, LOC103829490, LOC103858417, LOC103855417, LOC103874752, LOC103847487, LOC103849649, LOC103858197, LOC103866068, LOC103852500, LOC103855460, LOC103857981, LOC103856423,
LOC103869579, LOC103871839, LOC103869063, LOC103872729, LOC103860188, LOC103866260, LOC103863180, LOC103874292, LOC103867919, LOC103875226, LOC103855818, LOC103850332, LOC103828012, LOC103830251, LOC103846555, LOC103840179, LOC103865448, LOC103839659, LOC103872017, LOC103843041, LOC103862202, LOC103855851, LOC103842217, LOC103827933, LOC103871152,
LOC103844492, LOC103852447, LOC103827550, LOC103831655, LOC103867408, LOC103871001, LOC103850066, LOC103844016, TRNAT-UGU, LOC103835649, LOC103872279, LOC103850007, LOC103834554, LOC103871579, LOC103844379, LOC103857592, LOC103866245, LOC103844095, LOC103836752, LOC103868896, LOC103835885, LOC103850170, LOC103837226, LOC103845978, LOC103861217,
LOC103854205, LOC103873218, LOC103839479, LOC103842773, LOC103854550, LOC103851709, LOC103865765, LOC103849726, LOC103859196, LOC103855286, LOC103856673, LOC103845426, LOC103842843, LOC103827769, LOC103844710, LOC103829793, LOC103846763, LOC103856735, LOC103840469, LOC103832922, LOC103866592, LOC103851413, LOC103860995, LOC103871530, LOC103857962,
LOC103836247, LOC103842860, LOC103851999, LOC103874913, LOC103838084, LOC103874113, LOC103850669, LOC103840480, LOC103844183, LOC103836402, LOC103842812, LOC103840614, LOC103857434, LOC103866651, LOC103853933, LOC103869793, LOC103829934, LOC103839923, LOC103865927, LOC103872722, LOC103838170, LOC103872174, LOC103856859, LOC103872974, LOC103874050,
LOC103833043, LOC103863213, LOC103842377, LOC103863552, LOC103845799, LOC103861303, LOC103852592, LOC103873795, LOC103856172, LOC103843432, LOC103869742, LOC103871128, LOC103831295, LOC103865916, LOC103866842, LOC103860196, LOC103851884, LOC103864382, LOC103861505, LOC103869635, LOC103869739, LOC103857721, LOC103847452, LOC103832575, LOC103832404,
LOC103871841, LOC103869626, LOC103842702, LOC103852622, LOC103870828, LOC103844482, LOC103831260, LOC103854483, LOC103858214, LOC103836130, LOC103847916, LOC103870643, LOC103842237, LOC103850635, LOC103859279, LOC103850404, LOC103845109, LOC103863578, LOC103858544, LOC103855776, LOC103842976, LOC103829182, LOC103867081, LOC103871385, LOC103858687,
LOC103860547, LOC103840907, LOC103872182, LOC103852248, LOC103833307, LOC103838944, LOC103840375, LOC103860024, LOC103855474, LOC103864800, LOC103848554, LOC103856119, LOC103858124, LOC103860608, LOC103856294, LOC103865233, LOC103835922, LOC103846921, LOC103835876, LOC103835483, LOC103856683, LOC103828409, LOC103845809, LOC103843589, LOC103832555,
LOC103850954, LOC103846739, LOC103866167, LOC103859570, LOC103828064, LOC103837504, LOC103845445, LOC103841875, LOC103874510, LOC103832156, LOC103861656, LOC103836614, LOC103870573, LOC103829037, LOC103850102, LOC103866083, LOC103828023, LOC103858540, LOC103844469, LOC103856142, LOC103858907, LOC103859917, LOC103854307, LOC103827501, LOC103860129,
LOC103836023, LOC103874940, LOC103835748, LOC103849061, LOC103842207, LOC103855375, LOC103866330, LOC103858945, LOC103858627, LOC103867701, LOC103867071, LOC103840787, LOC103864079, LOC103864705, LOC103855988, LOC103834333, LOC103868963, LOC103853732, LOC103873116, LOC103839114, LOC103834864, LOC103835331, LOC103863049, LOC103848989, LOC103844904,
LOC103834791, LOC103849145, LOC103846766, LOC103829401, LOC103847363, LOC103832090, LOC103856775, LOC103866380, LOC103859263, LOC103835197, LOC103855444, LOC103847844, LOC103865437, LOC103848084, LOC103873002, LOC103851991, LOC103828659, LOC103831368, LOC103856274, LOC103865874, LOC103855848, LOC103855672, LOC103828706, LOC103835925, LOC103832859,
LOC103840654, LOC103854131, LOC103849522, LOC103837917, LOC103861941, LOC103872579, LOC103874239, LOC103873030, LOC103868321, LOC103864256, LOC103858159, LOC103837398, LOC103846476, LOC103847707, LOC103832343, LOC103831359, LOC103874707, LOC103853304, LOC103831663, LOC103829659, LOC103868123, LOC103847517, LOC103860339, LOC103856188, LOC103867204,
LOC103861887, LOC103834501, LOC103839282, LOC103837950, LOC103867286, LOC103858915, LOC103870103, LOC103866737, LOC103851388, LOC103846258, LOC103873744, LOC103852034, LOC103830416, LOC103864544, LOC103851918, LOC103866711, LOC103870943, LOC103853211, LOC103868456, LOC103856715, LOC103859078, LOC103852603, LOC103830401, LOC103834877, LOC103862821,
LOC103837182, LOC103869992, LOC103856024, LOC103873628, LOC103833738, LOC103874329, LOC103872532, LOC103845241, LOC103844533, LOC103865126, LOC103864562, LOC103832015, LOC103867626, LOC103870421, LOC103828821, LOC103835547, LOC103859909, LOC103873529, LOC103842797, LOC103831383, LOC103860996, LOC103866921, LOC103873084, LOC103841742, LOC103842361,
LOC103837539, LOC103871272, LOC103851645, LOC103832674, LOC103849561, LOC103832771, LOC103867117, LOC103830338, LOC103859505, LOC103835372, LOC103846803, LOC103861454, LOC103862774, LOC103845027, LOC103845539, LOC103857754, LOC103845365, LOC103859336, LOC103846092, LOC103835149, LOC103838354, LOC103854456, LOC103828816, LOC103873751, LOC103864374,
LOC103837421, LOC103868155, LOC103841803, LOC103858670, LOC103865610, LOC103855624, LOC103845300, LOC103845709, LOC103831103, LOC103249159, LOC103864439, LOC103849618, LOC103831222, LOC103869115, LOC103857115, LOC103858237, LOC103833010, LOC103855552, LOC103844220, LOC103843404, LOC103864301, LOC103844393, LOC103841752, LOC103832746, LOC103830383,
LOC103867259, LOC103867963, LOC103832072, LOC103849785, LOC103845433, LOC103861573, LOC103868606, LOC103845796, LOC103864334, LOC103832434, LOC103855686, LOC103867105, LOC103844606, LOC103847411, LOC103851967, LOC103841839, LOC103844320, LOC103840596, LOC103860365, LOC103831122, LOC103854739, LOC103859222, LOC103845213, LOC103829878, LOC103834904,
LOC103860502, LOC103847497, LOC103861936, LOC103841550, LOC103856157, LOC103828846, LOC103837234, LOC103848085, LOC103871346, LOC103832666, LOC103840501, LOC103843392, LOC103856320, LOC103837529, LOC103867094, LOC103834083, LOC103847002, LOC103871737, LOC103866187, LOC103834519, LOC103855936, LOC103855564, LOC103847218, LOC103847050, LOC103839751,
LOC103836922, LOC103873875, LOC103832860, LOC103853463, LOC103863862, LOC103847942, LOC103862565, LOC103860195, LOC103837176, TRNAH-GUG, LOC103874501, LOC103869529, LOC103875394, LOC103842204, LOC103850418, LOC103847419, LOC103871860, LOC103844806, LOC103855537, LOC103845594, LOC103854687, LOC103864292, LOC103847245, LOC103862712, LOC103836163,
LOC103861388, LOC103854029, LOC103838223, LOC103865883, TRNAF-GAA, LOC103874584, LOC103874735, LOC103843927, LOC103860927, LOC103851039, LOC103863848, LOC103835946, LOC103865065, LOC103832534, LOC103871318, LOC103860018, LOC103839577, LOC103858777, LOC103867553, LOC103865848, LOC103828081, LOC103860402, LOC103838057, LOC103874409, LOC103828576,
LOC103866997, LOC103836610, LOC103849213, LOC103833399, LOC103844066, LOC103834699, LOC103828812, LOC103841013, LOC103842625, LOC103866825, LOC103846686, LOC103851468, LOC103874638, LOC103865813, LOC103839139, LOC103852730, LOC103866369, LOC103849462, LOC103829674, LOC103871780, LOC103835452, LOC103846280, LOC103873398, LOC103835780, LOC103831838,
LOC103873625, LOC103848187, LOC103843700, LOC103827553, LOC103845728, LOC103831121, LOC103872718, LOC103831063, LOC103835285, LOC103853989, LOC103844213, LOC103869220, LOC103868502, LOC103873814, LOC103862229, LOC103835278, LOC103840445, LOC103867283, LOC103829078, LOC103874333, LOC103851618, LOC103834246, LOC103847670, LOC103842955, LOC103865751,
LOC103853754, LOC103833409, LOC103855451, LOC103850407, LOC103831527, LOC103862261, LOC103843268, LOC103847154, LOC103864638, LOC103827707, LOC103833509, LOC103833574, LOC103863204, LOC103855691, LOC103871536, LOC103830672, LOC103838051, LOC103831191, LOC103833139, LOC103842464, LOC103852388, LOC103874999, LOC103829805, LOC103828147, LOC103848963,
LOC103841088, LOC103855225, LOC103847525, LOC103848206, LOC103837526, LOC103859778, LOC103860958, LOC103845321, LOC103870177, LOC103839652, LOC103837008, LOC103864484, LOC103831839, LOC103831542, LOC103871906, LOC103846087, LOC103851671, LOC103830602, LOC103861038, LOC103830458, LOC103865857, LOC103849192, LOC103866503, LOC103873927, LOC103875243,
LOC103874652, LOC103861495, LOC103828412, LOC103831163, LOC103854565, LOC103866913, LOC103828390, LOC103855055, LOC103857186, LOC103869528, LOC103857896, LOC103849064, LOC103871814, LOC103828864, LOC103857093, LOC103843830, LOC103861977, LOC103862443, LOC103833000, LOC103856370, LOC103856504, LOC103832460, LOC103843479, LOC103873312, LOC103856977,
LOC103857784, LOC103873494, LOC103871602, LOC103873885, LOC103849760, LOC103854156, LOC103830399, LOC103872683, LOC103853626, LOC103849203, LOC103827826, LOC103856421, LOC103840222, LOC103861948, LOC103859987, LOC103866512, LOC103866326, LOC103829787, LOC103875091, LOC103830033, LOC103852778, LOC103859192, LOC103840572, LOC103872425, LOC103836386,
LOC103841650, LOC103852306, LOC103864895, LOC103862028, LOC103853381, LOC103858720, LOC103851946, LOC103834538, LOC103831941, LOC103857263, LOC103864259, LOC103834109, LOC103872791, LOC103835036, LOC103859315, LOC103874369, LOC103851161, LOC103860683, LOC103833554, LOC103869974, LOC103858018, TRNAR-CCU, LOC103853098, LOC103851940, LOC103866039

Regulon: LOC103858179 targets
